Chromatin organisation > DNA methylation > ROS1-mediated DNA demethylation > ROS1-recruitment complex > component IDM1
Aquilegia oxysepala, MapMan bin assignment (PLAZA 5.0)

Identifier: 12.5.3.2.2
Parent bin: Chromatin organisation > DNA methylation > ROS1-mediated DNA demethylation > ROS1-recruitment complex

Genes assigned to this bin (1):
- Aqoxy4G00413
